Organism: Thalictrum thalictroides. Proteins placed by automatic annotation (unreviewed entries).

Other members. Genes: FRX31_016359 (A0A7J6W9E5)

Pathway: FAD biosynthesis (cofactor biosynthesis) in Thalictrum thalictroides.
